# Coenzyme metabolism > thiamine pyrophosphate biosynthesis > thiazole biosynthesis > hydoxyethylthiazole kinase

Organism: Durio zibethinus
Source: MapMan bin assignment (PLAZA 5.0)

Genes assigned to this bin (1):
- Duzib212G0230

Identifier: 7.2.2.2
Parent bin: Coenzyme metabolism > thiamine pyrophosphate biosynthesis > thiazole biosynthesis
